Pathway: Aminoacyl-tRNA biosynthesis - Streptomyces scabiei
KEGG pathway scb00970
Organism: Streptomyces scabiei (Prokaryotes > Bacteria > Actinomycetota > Streptomyces)
Projected from a reference pathway through KEGG orthologs, so not all of it need apply to this organism.
Class: Genetic Information Processing > Translation

## Reactions
* L-Tyrosine => L-Tyrosyl-tRNA(Tyr). ATP + L-Tyrosine + tRNA(Tyr) <=> AMP + Diphosphate + L-Tyrosyl-tRNA(Tyr) (R02918, EC 6.1.1.1). Catalysed by tyrosyl-tRNA synthetase: tyrS (SCAB_71291).
* L-Alanine => L-Alanyl-tRNA. ATP + L-Alanine + tRNA(Ala) <=> AMP + Diphosphate + L-Alanyl-tRNA (R03038, EC 6.1.1.7). Catalysed by alanyl-tRNA synthetase: alaS (SCAB_75061).
* L-Arginine => L-Arginyl-tRNA(Arg). ATP + L-Arginine + tRNA(Arg) <=> AMP + Diphosphate + L-Arginyl-tRNA(Arg) (R03646, EC 6.1.1.19). Catalysed by arginyl-tRNA synthetase: SCAB_28981, argS (SCAB_38961).
* L-Asparagine => L-Asparaginyl-tRNA(Asn). ATP + L-Asparagine + tRNA(Asn) <=> AMP + Diphosphate + L-Asparaginyl-tRNA(Asn) (R03648, EC 6.1.1.22). Catalysed by asparaginyl-tRNA synthetase: SCAB_40601.
* L-Asparaginyl-tRNA(Asn) => L-Aspartyl-tRNA(Asn). L-Asparaginyl-tRNA(Asn) + L-Glutamate + Orthophosphate + ADP <=> L-Aspartyl-tRNA(Asn) + L-Glutamine + ATP + H2O (R04212, EC 6.3.5.6). Catalysed by aspartyl-tRNA(Asn)/glutamyl-tRNA(Gln) amidotransferase subunit A: gatA (SCAB_27221); aspartyl-tRNA(Asn)/glutamyl-tRNA(Gln) amidotransferase subunit B: gatB (SCAB_27201); aspartyl-tRNA(Asn)/glutamyl-tRNA(Gln) amidotransferase subunit C: gatC (SCAB_27231).
* L-Cysteine => L-Cysteinyl-tRNA(Cys). ATP + L-Cysteine + tRNA(Cys) <=> AMP + Diphosphate + L-Cysteinyl-tRNA(Cys) (R03650, EC 6.1.1.16). Catalysed by cysteinyl-tRNA synthetase: SCAB_40551, cysS1 (SCAB_50111).
* Glutaminyl-tRNA => L-Glutamyl-tRNA(Gln). Glutaminyl-tRNA + L-Glutamate + Orthophosphate + ADP <=> L-Glutamyl-tRNA(Gln) + L-Glutamine + ATP + H2O (R03905, EC 6.3.5.7). Catalysed by aspartyl-tRNA(Asn)/glutamyl-tRNA(Gln) amidotransferase subunit A: gatA; aspartyl-tRNA(Asn)/glutamyl-tRNA(Gln) amidotransferase subunit B: gatB; aspartyl-tRNA(Asn)/glutamyl-tRNA(Gln) amidotransferase subunit C: gatC.
* Glycine => Glycyl-tRNA(Gly). ATP + Glycine + tRNA(Gly) <=> AMP + Diphosphate + Glycyl-tRNA(Gly) (R03654, EC 6.1.1.14). Catalysed by glycyl-tRNA synthetase: glyS (SCAB_62001).
* L-Histidine => L-Histidyl-tRNA(His). ATP + L-Histidine + tRNA(His) <=> AMP + Diphosphate + L-Histidyl-tRNA(His) (R03655, EC 6.1.1.21). Catalysed by histidyl-tRNA synthetase: hisS (SCAB_75001).
* L-Isoleucine => L-Isoleucyl-tRNA(Ile). ATP + L-Isoleucine + tRNA(Ile) <=> AMP + Diphosphate + L-Isoleucyl-tRNA(Ile) (R03656, EC 6.1.1.5). Catalysed by isoleucyl-tRNA synthetase: ileS (SCAB_68091).
* L-Leucine => L-Leucyl-tRNA. ATP + L-Leucine + tRNA(Leu) <=> AMP + Diphosphate + L-Leucyl-tRNA (R03657, EC 6.1.1.4). Catalysed by leucyl-tRNA synthetase: leuS (SCAB_60361).
* L-Lysine => L-Lysyl-tRNA. ATP + L-Lysine + tRNA(Lys) <=> AMP + Diphosphate + L-Lysyl-tRNA (R03658, EC 6.1.1.6). Catalysed by lysyl-tRNA synthetase, class I: lysS (SCAB_38941); lysyl-tRNA synthetase, class II: SCAB_39711.
* L-Methionine => L-Methionyl-tRNA. ATP + L-Methionine + tRNA(Met) <=> AMP + Diphosphate + L-Methionyl-tRNA (R03659, EC 6.1.1.10). Catalysed by methionyl-tRNA synthetase: SCAB_11941, metG (SCAB_44841).
* L-Methionyl-tRNA + 10-Formyltetrahydrofolate <=> Tetrahydrofolate + N-Formylmethionyl-tRNA (R03940, EC 2.1.2.9). Catalysed by methionyl-tRNA formyltransferase: SCAB_85511, fmt (SCAB_75341).
* L-Phenylalanine => L-Phenylalanyl-tRNA(Phe). ATP + L-Phenylalanine + tRNA(Phe) <=> AMP + Diphosphate + L-Phenylalanyl-tRNA(Phe) (R03660, EC 6.1.1.20). Catalysed by phenylalanyl-tRNA synthetase alpha chain: pheS (SCAB_74011); phenylalanyl-tRNA synthetase beta chain: pheT (SCAB_74021).
* L-Proline => L-Prolyl-tRNA(Pro). ATP + L-Proline + tRNA(Pro) <=> AMP + Diphosphate + L-Prolyl-tRNA(Pro) (R03661, EC 6.1.1.15). Catalysed by prolyl-tRNA synthetase: proS (SCAB_25421), SCAB_26211.
* L-Serine => L-Seryl-tRNA(Ser). ATP + L-Serine + tRNA(Ser) <=> AMP + Diphosphate + L-Seryl-tRNA(Ser) (R03662, EC 6.1.1.11). Catalysed by seryl-tRNA synthetase: serS (SCAB_46561).
* L-Threonine => L-Threonyl-tRNA(Thr). ATP + L-Threonine + tRNA(Thr) <=> AMP + Diphosphate + L-Threonyl-tRNA(Thr) (R03663, EC 6.1.1.3). Catalysed by threonyl-tRNA synthetase: thrS (SCAB_74751).
* L-Tryptophan => L-Tryptophanyl-tRNA(Trp). ATP + L-Tryptophan + tRNA(Trp) <=> AMP + Diphosphate + L-Tryptophanyl-tRNA(Trp) (R03664, EC 6.1.1.2). Catalysed by tryptophanyl-tRNA synthetase: trpS2 (SCAB_35601), trpS2 (SCAB_39211).
* L-Valine => L-Valyl-tRNA(Val). ATP + L-Valine + tRNA(Val) <=> AMP + Diphosphate + L-Valyl-tRNA(Val) (R03665, EC 6.1.1.9). Catalysed by valyl-tRNA synthetase: valS (SCAB_59981).
* L-Aspartate => L-Aspartyl-tRNA(Asp). tRNA(Asp) + L-Aspartate + ATP <=> L-Aspartyl-tRNA(Asp) + Diphosphate + AMP (R05577, EC 6.1.1.12). Catalysed by aspartyl-tRNA synthetase: aspS (SCAB_44991).
* L-Glutamate => L-Glutamyl-tRNA(Glu). tRNA(Glu) + L-Glutamate + ATP <=> L-Glutamyl-tRNA(Glu) + Diphosphate + AMP (R05578, EC 6.1.1.17). Catalysed by glutamyl-tRNA synthetase: SCAB_21321, gltX (SCAB_26661).
* L-Serine => L-Seryl-tRNA(Sec). ATP + L-Serine + tRNA(Sec) <=> AMP + Diphosphate + L-Seryl-tRNA(Sec) (R08218, EC 6.1.1.11). Catalysed by seryl-tRNA synthetase: serS.

## Other genes on the map
* tRNA-Ala (tRNA-Ala-4): tRNA-Ala [K14218]
* tRNA-Ala (tRNA-Ala-5): tRNA-Ala [K14218]
* tRNA-Ala-2: tRNA-Ala [K14218]
* tRNA-Ala (tRNA-Ala-3): tRNA-Ala [K14218]
* tRNA-Ala (tRNA-Ala-1): tRNA-Ala [K14218]
* tRNA-Arg (tRNA-Arg-3): tRNA-Arg [K14219]
* tRNA-Arg (tRNA-Arg-2): tRNA-Arg [K14219]
* tRNA-Arg (tRNA-Arg-4): tRNA-Arg [K14219]
* tRNA-Arg (tRNA-Arg-5): tRNA-Arg [K14219]
* tRNA-Asn (tRNA-Asn-1): tRNA-Asn [K14220]
* tRNA-Asn (tRNA-Asn-2): tRNA-Asn [K14220]
* tRNA-Asp (tRNA-Asp-1): tRNA-Asp [K14221]
* tRNA-Asp (tRNA-Asp-2): tRNA-Asp [K14221]
* tRNA-Cys (tRNA-Cys-2): tRNA-Cys [K14222]
* tRNA-Cys (tRNA-Cys-3): tRNA-Cys [K14222]
* tRNA-Cys (tRNA-Cys-1): tRNA-Cys [K14222]
* tRNA-Gln (tRNA-Gln-3): tRNA-Gln [K14223]
* tRNA-Gln (tRNA-Gln-2): tRNA-Gln [K14223]
* tRNA-Gln (tRNA-Gln-1): tRNA-Gln [K14223]
* tRNA-Glu (tRNA-Glu-4): tRNA-Glu [K14224]
* tRNA-Glu (tRNA-Glu-1): tRNA-Glu [K14224]
* tRNA-Glu (tRNA-Glu-2): tRNA-Glu [K14224]
* tRNA-Glu (tRNA-Glu-3): tRNA-Glu [K14224]
* tRNA-Gly (tRNA-Gly-5): tRNA-Gly [K14225]
* tRNA-Gly (tRNA-Gly-2): tRNA-Gly [K14225]
* tRNA-Gly (tRNA-Gly-3): tRNA-Gly [K14225]
* tRNA-Gly (tRNA-Gly-6): tRNA-Gly [K14225]
* tRNA-Gly (tRNA-Gly-1): tRNA-Gly [K14225]
* tRNA-Gly (tRNA-Gly-4): tRNA-Gly [K14225]
* tRNA-His: tRNA-His [K14226]
* tRNA-Ile (tRNA-Ile-1): tRNA-Ile [K14227]
* tRNA-Ile (tRNA-Ile-2): tRNA-Ile [K14227]
* tRNA-Leu (tRNA-Leu-1): tRNA-Leu [K14228]
* tRNA-Leu (tRNA-Leu-6): tRNA-Leu [K14228]
* tRNA-Leu (tRNA-Leu-2): tRNA-Leu [K14228]
* tRNA-Leu (tRNA-Leu-3): tRNA-Leu [K14228]
* tRNA-Leu (tRNA-Leu-4): tRNA-Leu [K14228]
* tRNA-Leu (tRNA-Leu-5): tRNA-Leu [K14228]
* tRNA-Lys (tRNA-Lys-1): tRNA-Lys [K14229]
* tRNA-Lys (tRNA-Lys-2): tRNA-Lys [K14229]
* tRNA-Lys (tRNA-Lys-3): tRNA-Lys [K14229]
* tRNA-Lys (tRNA-Lys-4): tRNA-Lys [K14229]
* tRNA-Met (tRNA-Met-7): tRNA-Met [K14230]
* tRNA-Met (tRNA-Met-5): tRNA-Met [K14230]
* tRNA-Met (tRNA-Met-1): tRNA-Met [K14230]
* tRNA-Met (tRNA-Met-2): tRNA-Met [K14230]
* tRNA-Met (tRNA-Met-3): tRNA-Met [K14230]
* tRNA-Met (tRNA-Met-4): tRNA-Met [K14230]
* tRNA-Met (tRNA-Met-6): tRNA-Met [K14230]
* tRNA-Phe: tRNA-Phe [K14231]
* tRNA-Pro (tRNA-Pro-4): tRNA-Pro [K14232]
* tRNA-Pro (tRNA-Pro-1): tRNA-Pro [K14232]
* tRNA-Pro (tRNA-Pro-2): tRNA-Pro [K14232]
* tRNA-Pro (tRNA-Pro-3): tRNA-Pro [K14232]
* tRNA-Pro (tRNA-Pro-5): tRNA-Pro [K14232]
* tRNA-Ser (tRNA-Ser-4): tRNA-Ser [K14233]
* tRNA-Ser (tRNA-Ser-5): tRNA-Ser [K14233]
* tRNA-Ser (tRNA-Ser-3): tRNA-Ser [K14233]
* tRNA-Ser (tRNA-Ser-1): tRNA-Ser [K14233]
* tRNA-Ser (tRNA-Ser-2): tRNA-Ser [K14233]
* tRNA-Thr (tRNA-Thr-1): tRNA-Thr [K14234]
* tRNA-Thr (tRNA-Thr-4): tRNA-Thr [K14234]
* tRNA-Thr (tRNA-Thr-2): tRNA-Thr [K14234]
* tRNA-Thr (tRNA-Thr-3): tRNA-Thr [K14234]
* tRNA-Trp (tRNA-Trp-1): tRNA-Trp [K14235]
* tRNA-Trp (tRNA-Trp-3): tRNA-Trp [K14235]
* tRNA-Tyr: tRNA-Tyr [K14236]
* tRNA-Val (tRNA-Val-5): tRNA-Val [K14237]
* tRNA-Val (tRNA-Val-6): tRNA-Val [K14237]
* tRNA-Val (tRNA-Val-3): tRNA-Val [K14237]
* tRNA-Val (tRNA-Val-2): tRNA-Val [K14237]
* tRNA-Val (tRNA-Val-4): tRNA-Val [K14237]
* tRNA-Val (tRNA-Val-1): tRNA-Val [K14237]
